Dimethylallyl diphosphate biosynthesis in Neotabrizicola shimadae

Class: Isoprenoid biosynthesis. Proteins placed by automatic annotation (unreviewed entries).

Sub-pathway: dimethylallyl diphosphate from (2E)-4-hydroxy-3-methylbutenyl diphosphate
Step 1 of 1: 4-hydroxy-3-methylbut-2-enyl diphosphate reductase (EC 1.17.7.4). Genes: ispH (JO391_18730, A0A8G0ZQP8)
  isopentenyl diphosphate + 2 oxidized [2Fe-2S]-[ferredoxin] + H2O = (2E)-4-hydroxy-3-methylbut-2-enyl diphosphate + 2 reduced [2Fe-2S]-[ferredoxin] + 2 H(+) [RHEA:24488]
  dimethylallyl diphosphate + 2 oxidized [2Fe-2S]-[ferredoxin] + H2O = (2E)-4-hydroxy-3-methylbut-2-enyl diphosphate + 2 reduced [2Fe-2S]-[ferredoxin] + 2 H(+) [RHEA:24825]

Sub-pathway: dimethylallyl diphosphate from isopentenyl diphosphate
Step 1 of 1: isopentenyl-diphosphate Delta-isomerase (EC 5.3.3.2). Genes: idi (JO391_16400, A0A8G0ZZL7)
  isopentenyl diphosphate = dimethylallyl diphosphate [RHEA:23284]
